A KEGG organism pathway
Organism: Companilactobacillus crustorum (Prokaryotes > Bacteria > Bacilli > Companilactobacillus)
Derived from the reference map by orthology, which does not show that the pathway is active here.

## Reactions
- D-Glucose 1-phosphate <=> D-Glucose 6-phosphate (R08639, EC 5.4.2.2). Catalysed by phosphoglucomutase: BI355_1528.
- 1D-myo-Inositol 3-phosphate => myo-Inositol. 1D-myo-Inositol 3-phosphate + H2O <=> myo-Inositol + Orthophosphate (R01187, EC 3.1.3.25). Catalysed by myo-inositol-1(or 4)-monophosphatase: BI355_1261.
- D-Glucose => D-Glucose 6-phosphate. ATP + D-Glucose <=> ADP + D-Glucose 6-phosphate (R00299, EC 2.7.1.2). Catalysed by glucokinase: BI355_0809.

This pathway is Streptomycin biosynthesis - Companilactobacillus crustorum.
KEGG pathway lct00521
Class: Metabolism > Biosynthesis of other secondary metabolites
